Gluconeogenesis in Pseudoselenomonas ruminis

Class: Carbohydrate biosynthesis. Proteins placed by automatic annotation (unreviewed entries).

Member: fructose-bisphosphatase (EC 3.1.3.11). Genes: fbp (FZ040_10290, A0A5D6W3J4)
  beta-D-fructose 1,6-bisphosphate + H2O = beta-D-fructose 6-phosphate + phosphate [RHEA:11064]
Member: triose-phosphate isomerase (EC 5.3.1.1). Genes: tpiA (FZ040_04350, A0A5D6W833)
  D-glyceraldehyde 3-phosphate = dihydroxyacetone phosphate [RHEA:18585]
Member: phosphoenolpyruvate carboxykinase (ATP) (EC 4.1.1.49). Genes: pckA (FZ040_01365, A0A5D6WCG9)
  oxaloacetate + ATP = phosphoenolpyruvate + ADP + CO2 [RHEA:18617]
Member: L-serine ammonia-lyase (EC 4.3.1.17). Genes: sdaAB (FZ040_00325, A0A5D6W9M7)
  L-serine = pyruvate + NH4(+) [RHEA:19169]
